Organism: Kangiella spongicola. Proteins placed by automatic annotation (unreviewed entries).

Member: enoyl-[acyl-carrier-protein] reductase (NADH) (EC 1.3.1.9); trans-2-enoyl-CoA reductase (NAD(+)) (EC 1.3.1.44). Genes: fabV (DL796_08020, A0A318D2K0)
  a 2,3-saturated acyl-[ACP] + NAD(+) = a (2E)-enoyl-[ACP] + NADH + H(+) [RHEA:10240]
  a 2,3-saturated acyl-CoA + NAD(+) = a (2E)-enoyl-CoA + NADH + H(+) [RHEA:18177]
Member: beta-ketoacyl-[acyl-carrier-protein] synthase III (EC 2.3.1.180). Genes: fabH (DL796_10415, A0A318D0I0)
  malonyl-[ACP] + acetyl-CoA + H(+) = 3-oxobutanoyl-[ACP] + CO2 + CoA [RHEA:12080]
Member: 3-hydroxyacyl-[acyl-carrier-protein] dehydratase (EC 4.2.1.59); trans-2-decenoyl-[acyl-carrier-protein] isomerase (EC 5.3.3.14). Genes: fabA (DL796_07365, A0A318D7S8)
  a (3R)-hydroxyacyl-[ACP] = a (2E)-enoyl-[ACP] + H2O [RHEA:13097]
  (3R)-hydroxydecanoyl-[ACP] = (2E)-decenoyl-[ACP] + H2O [RHEA:41860]
  (2E)-decenoyl-[ACP] = (3Z)-decenoyl-[ACP] [RHEA:23568]
Member: 3-oxoacyl-[acyl-carrier-protein] reductase (EC 1.1.1.100). Genes: fabG (DL796_10425, A0A318D0H7)
  a (3R)-hydroxyacyl-[ACP] + NADP(+) = a 3-oxoacyl-[ACP] + NADPH + H(+) [RHEA:17397]
Member: beta-ketoacyl-[acyl-carrier-protein] synthase I (EC 2.3.1.41). Genes: DL796_07370 (A0A318D425)
  a fatty acyl-[ACP] + malonyl-[ACP] + H(+) = a 3-oxoacyl-[ACP] + holo-[ACP] + CO2 [RHEA:22836]
  (3Z)-decenoyl-[ACP] + malonyl-[ACP] + H(+) = 3-oxo-(5Z)-dodecenoyl-[ACP] + holo-[ACP] + CO2 [RHEA:54940]
Member: beta-ketoacyl-[acyl-carrier-protein] synthase I (EC 2.3.1.41); beta-ketoacyl-[acyl-carrier-protein] synthase II (EC 2.3.1.179). Genes: fabF (DL796_10435, A0A318D6B6)
  a fatty acyl-[ACP] + malonyl-[ACP] + H(+) = a 3-oxoacyl-[ACP] + holo-[ACP] + CO2 [RHEA:22836]
  (9Z)-hexadecenoyl-[ACP] + malonyl-[ACP] + H(+) = 3-oxo-(11Z)-octadecenoyl-[ACP] + holo-[ACP] + CO2 [RHEA:55040]
Other members. Genes: acpP (DL796_10430, A0A318D1P8), DL796_04925 (A0A318D988)

Pathway: fatty acid biosynthesis (lipid metabolism) in Kangiella spongicola.
